A KEGG organism pathway
Organism: Agrobacterium leguminum (Prokaryotes > Bacteria > Alphaproteobacteria > Agrobacterium)
Genes are placed on KEGG's reference pathway by orthology. The organism may not use every step.

Genes
* rpoB (CFBP4996_08105): DNA-directed RNA polymerase subunit beta [K03043; EC 2.7.7.6]
* rpoC (CFBP4996_08100): DNA-directed RNA polymerase subunit beta' [K03046; EC 2.7.7.6]
* CFBP4996_07935: DNA-directed RNA polymerase subunit alpha [K03040; EC 2.7.7.6]
* rpoZ (CFBP4996_03520): DNA-directed RNA polymerase subunit omega [K03060; EC 2.7.7.6]

The pathway described above: RNA polymerase - Agrobacterium leguminum
KEGG pathway aleg03020
Class: Genetic Information Processing > Transcription
